DNA replication in Candidatus Methanodesulfokora washburnensis

Class: Genetic information processing. Proteins placed by automatic annotation (unreviewed entries).

Member: ribonucleoside-diphosphate reductase (EC 1.17.4.1). Genes: D6D85_11100 (A0A3R9X1T8)
  a 2'-deoxyribonucleoside 5'-diphosphate + [thioredoxin]-disulfide + H2O = a ribonucleoside 5'-diphosphate + [thioredoxin]-dithiol [RHEA:23252]
